One subsystem of EMBL GEMs Haloglycomyces albus DSM 45210, a genome-scale metabolic model of Haloglycomyces albus DSM 45210: 6 reactions and 3 genes.
The model file names no subsystems; reactions are grouped by the subsystem or pathway that their identifiers have in BiGG, VMH, KEGG or MetaCyc, so a group may be only a fragment of its pathway.

1. Dihydroxy acid dehydratase  2 3 dihydroxy 3 methylpentanoate
   (R)-2,3-Dihydroxy-3-methylpentanoate → H2O + R 2 Oxo 3 methylpentanoate  (cytosol)

2. Isoleucine dehydrogenase, EC 1.4.1.20, 1.4.1.9
   H2O + L-Isoleucine + Nicotinamide adenine dinucleotide ⇌ H+ + Nicotinamide adenine dinucleotide - reduced + Ammonium + R 2 Oxo 3 methylpentanoate  (cytosol)
   Genes: WP_025273022.1

3. Imidazolonepropionase, EC 3.5.2, 3.5.2.7
   H2O + 4-Imidazolone-5-propanoate → N-Formimidoyl-L-glutamate  (cytosol)
   Genes: WP_025273923.1

4. 5 deoxyribos 5 ylhomocysteinase, EC 4.4.1.21
   H2O + S-Ribosyl-L-homocysteine → L-Homocysteine + D-Ribose  (cytosol)

5. O succinylhomoserine lyase  methanethiol, EC 4.2.99.9
   O-Succinyl-L-homoserine + Methanethiol → H+ + L-Methionine + Succinate  (cytosol)

6. Tryptophanase  L cysteine, EC 4.4.1.1, 4.4.1.28, 4.4.1.8
   L-Cysteine + H2O → H+ + Hydrogen sulfide + Ammonium + Pyruvate  (cytosol)
   Genes: WP_025272347.1

Genes: WP_025273022.1, WP_025273923.1, WP_025272347.1

Subsystem: Amino acids and related molecules